Organism: Schrenkiella parvula
Source: MapMan bin assignment (PLAZA 5.0)

Genes assigned to this bin (2):
- Sp6g37190
- Sp3g09520

MapMan bin: Protein homeostasis > ubiquitin-proteasome system > N-degron pathways > Arg/N-degron pathway > N-terminal modification > arginyl-tRNA-protein transferase (ATE)
Identifier: 19.2.1.2.1.2
Parent bin: Protein homeostasis > ubiquitin-proteasome system > N-degron pathways > Arg/N-degron pathway > N-terminal modification
